L-histidine degradation into L-glutamate in Staphylococcus lloydii

Class: Amino-acid degradation. Proteins placed by automatic annotation (unreviewed entries).

Sub-pathway: N-formimidoyl-L-glutamate from L-histidine
Step 1 of 3: histidine ammonia-lyase (EC 4.3.1.3). Genes: hutH (ISP08_00045, A0A7T1AZZ5)
  L-histidine = trans-urocanate + NH4(+) [RHEA:21232]
Step 2 of 3: urocanate hydratase (EC 4.2.1.49). Genes: hutU (ISP08_03110, A0A7T1B0Y7)
  4-imidazolone-5-propanoate = trans-urocanate + H2O [RHEA:13101]
Step 3 of 3: imidazolonepropionase (EC 3.5.2.7). Genes: hutI (ISP08_03115, A0A7T1B1A2)
  4-imidazolone-5-propanoate + H2O = N-formimidoyl-L-glutamate [RHEA:23660]

Sub-pathway: L-glutamate from N-formimidoyl-L-glutamate (hydrolase route)
Step 1 of 1: formimidoylglutamase (EC 3.5.3.8). Genes: hutG (ISP08_03100, A0A7T1B0Z7)
  N-formimidoyl-L-glutamate + H2O = formamide + L-glutamate [RHEA:22492]
